Hexose metabolism in Maribacter stanieri

Class: Carbohydrate metabolism. Proteins placed by automatic annotation (unreviewed entries).

Member: aldose 1-epimerase (EC 5.1.3.3). Genes: SAMN04488010_1706 (A0A1I6II37)
  alpha-D-glucose = beta-D-glucose [RHEA:10264]
Other members. Genes: SAMN04488010_1975 (A0A1I6IN40)
